Organism: Paracoccus contaminans. Proteins placed by automatic annotation (unreviewed entries).

Other members. Genes: B0A89_10200 (A0A1W6CYM4)

Pathway: siroheme biosynthesis (porphyrin-containing compound metabolism) in Paracoccus contaminans.
